Organism: Acinetobacter calcoaceticus. Proteins placed by automatic annotation (unreviewed entries).

Member: long-chain-acyl-CoA dehydrogenase (EC 1.3.8.8); medium-chain acyl-CoA dehydrogenase (EC 1.3.8.7). Genes: EC844_11568 (A0A4R1XSB4)
  a long-chain 2,3-saturated fatty acyl-CoA + oxidized [electron-transfer flavoprotein] + H(+) = a long-chain (2E)-enoyl-CoA + reduced [electron-transfer flavoprotein] [RHEA:17721]
  a medium-chain 2,3-saturated fatty acyl-CoA + oxidized [electron-transfer flavoprotein] + H(+) = a medium-chain (2E)-enoyl-CoA + reduced [electron-transfer flavoprotein] [RHEA:14477]
Member: acetyl-CoA C-acyltransferase (EC 2.3.1.16). Genes: fadA (EC844_101329, A0A4V2R247)
  an acyl-CoA + acetyl-CoA = a 3-oxoacyl-CoA + CoA [RHEA:21564]
Member: 3-hydroxyacyl-CoA dehydrogenase (EC 1.1.1.35). Genes: EC844_12132 (A0A4R1XH74), EC844_101328 (A0A4R1Y1P3)
  a (3S)-3-hydroxyacyl-CoA + NAD(+) = a 3-oxoacyl-CoA + NADH + H(+) [RHEA:22432]

Pathway: fatty acid beta-oxidation (lipid metabolism) in Acinetobacter calcoaceticus.
